# Vesicle trafficking > post-Golgi trafficking > vesicle tethering > RAB-GTPase membrane association

Organism: Setaria viridis
Source: MapMan bin assignment (PLAZA 5.0)

Vesicle trafficking > post-Golgi trafficking > vesicle tethering > RAB-GTPase membrane association > RAB-GTPase geranylgeranyltransferase (RGT) complex (4):
Sevir.6G139101 LOC117833613 LOC117860877 LOC117852600

Vesicle trafficking > post-Golgi trafficking > vesicle tethering > RAB-GTPase membrane association > RAB-GTPase GDP-dissociation inhibitor (RAB-GDI) (4):
LOC117850387, LOC117848373, LOC117842892, LOC117839546

Vesicle trafficking > post-Golgi trafficking > vesicle tethering > RAB-GTPase membrane association > RAB-GDI displacement factor (GDF) activities (12):
- LOC117863627 (PRA1 family protein B2)
- LOC117846894 (PRA1 family protein B2)
- LOC117854829 (PRA1 family protein B2)
- LOC117853014 (PRA1 family protein H)
- LOC117839045 (PRA1 family protein E)
- LOC117856061 (PRA1 family protein A1)
- LOC117849422 (PRA1 family protein A1)
- LOC117847540 (PRA1 family protein F2)
- LOC117841044 (PRA1 family protein E)
- LOC117854233 (PRA1 family protein B2)
- LOC117859231 (PRA1 family protein F3)
- LOC140223561 (PRA1 family protein B2-like)

Identifier: 22.3.4.4
Parent bin: Vesicle trafficking > post-Golgi trafficking > vesicle tethering
Child terms with annotated genes: Vesicle trafficking > post-Golgi trafficking > vesicle tethering > RAB-GTPase membrane association > RAB-GTPase geranylgeranyltransferase (RGT) complex (4); Vesicle trafficking > post-Golgi trafficking > vesicle tethering > RAB-GTPase membrane association > RAB-GTPase GDP-dissociation inhibitor (RAB-GDI) (4); Vesicle trafficking > post-Golgi trafficking > vesicle tethering > RAB-GTPase membrane association > RAB-GDI displacement factor (GDF) activities (12)
